Fatty acid activation in Cryptosporangium aurantiacum DSM 46144
Subsystem of EMBL GEMs Cryptosporangium aurantiacum DSM 46144, a genome-scale metabolic model of Cryptosporangium aurantiacum DSM 46144. It holds 6 reactions and 7 genes.
The model file names no subsystems; reactions are grouped by the subsystem or pathway that their identifiers have in BiGG, VMH, KEGG or MetaCyc, so a group may be only a fragment of its pathway.

reaction | equation | compartment | EC | gene rule | PMID
FACOAL160: Fatty acid  CoA ligase  hexadecanoate | ATP + CoA + Hexadecanoate (n-C16:0) → AMP + Palmitoyl-CoA (n-C16:0CoA) + Diphosphate | cytosol | 6.2.1.3 | WP_073256558.1 or WP_073258701.1 or WP_073259017.1 or WP_073259356.1 or WP_073263192.1 or WP_084741349.1 or WP_084742326.1 | -
FACOAL161: Fatty acid  CoA ligase  hexadecenoate | ATP + CoA + Hexadecenoate (n-C16:1) → AMP + Hexadecenoyl-CoA (n-C16:1CoA) + Diphosphate | cytosol | - | WP_073259017.1 or WP_073259356.1 or WP_073263192.1 or WP_084741349.1 or WP_084742326.1 | -
FACOAL180: Fatty acid  CoA ligase  octadecanoate | ATP + CoA + Octadecanoate (n-C18:0) → AMP + Diphosphate + Stearoyl-CoA (n-C18:0CoA) | cytosol | 6.2.1.3 | WP_084741349.1 | -
FACOAL181: Fatty acid  CoA ligase  octadecenoate | ATP + CoA + Octadecenoate (n-C18:1) → AMP + Octadecenoyl-CoA (n-C18:1CoA) + Diphosphate | cytosol | - | WP_073259017.1 or WP_073259356.1 or WP_073263192.1 or WP_084741349.1 or WP_084742326.1 | -
FACOAL200: Fatty-acid--CoA ligase | ATP + CoA + Arachidic acid → AMP + Diphosphate + Arachidyl coenzyme A | cytosol | - | WP_084741349.1 | -
FACOAL80: Fatty-acid--CoA ligase (octanoate) | ATP + CoA + Octanoate (n-C8:0) → AMP + Octanoyl-CoA (n-C8:0CoA) + Diphosphate | cytosol | 6.2.1.3 | WP_084741349.1 | -